# Chromatin organisation > chromatin structure > DNA wrapping > histone (H3)

Organism: Petunia axillaris
Source: MapMan bin assignment (PLAZA 5.0)

Genes assigned to this bin (15):
Peaxi162Scf00428g00106, Peaxi162Scf00455g00052, Peaxi162Scf00458g00025, Peaxi162Scf00263g00026, Peaxi162Scf00058g00013, Peaxi162Scf00058g00014, Peaxi162Scf00428g01010, Peaxi162Scf00030g02220, Peaxi162Scf00058g00011, Peaxi162Scf00263g00004, Peaxi162Scf00071g00114, Peaxi162Scf00058g00026, Peaxi162Scf00044g01215, Peaxi162Scf01018g00016, Peaxi162Scf00697g00054

Identifier: 12.1.1.3
Parent bin: Chromatin organisation > chromatin structure > DNA wrapping
